L-arginine biosynthesis III (via N-acetyl-L-citrulline) in Chlorella ohadii
Subsystem of Chlorella Ohadii GEM (fayazsoleymani/c_ohadii_GEM), a genome-scale metabolic model of Chlorella ohadii. It holds 4 reactions and 6 genes.

reaction | equation | compartment | EC | gene rule | PMID
arginosuccinate synthetase;argininosuccinate synthase | L-citrulline + ATP + L-aspartate => L-arginino-succinate + H+ + AMP + diphosphate | chloroplast | 6.3.4.5 | KAI7836328.1 or KAI7836327.1 | -
carbamoyl-phosphate synthetase;glutamine-dependent carbamoyl-phosphate synthase;carbamoyl-phosphate synthase (glutamine-hydrolysing);carbamoyl phosphate synthase;carbamoyl phosphate synthetase | H2O + 2 ATP + L-glutamine + hydrogencarbonate => carbamoyl phosphate + phosphate + 2 H+ + 2 ADP + L-glutamate | cytoplasm | 6.3.5.5 | KAI7835730.1 and KAI7841584.1 | -
acetylglutamate synthase;N-acetylglutamate synthase;L-glutamate N-acetyltransferase | L-glutamate + acetyl-CoA => H+ + CoA + N-Acetyl-L-glutamate | mitochondrion | - | KAI7838805.1 | - Closed in the default model.
acetylglutamate synthase;N-acetylglutamate synthase;L-glutamate N-acetyltransferase_thylakoidPlastid | L-glutamate + acetyl-CoA => H+ + CoA + N-acetyl-L-glutamate | thylakoidPlastid | - | KAI7840233.1 | - Closed in the default model.

Genes: KAI7836328.1, KAI7836327.1, KAI7835730.1, KAI7841584.1, KAI7838805.1, KAI7840233.1